Organism: Medicago truncatula
Source: MapMan bin assignment (PLAZA 5.0)

Genes assigned to this bin (6):
Medtr4g017810, Medtr1g101440, Medtr2g018860, Medtr4g102740, Medtr0086s0010, Medtr7g069610

MapMan bin: Protein homeostasis > protein quality control > cytosolic  Hsp70 chaperone system > nucleotide exchange factor (BAG)
Identifier: 19.1.5.4
Parent bin: Protein homeostasis > protein quality control > cytosolic  Hsp70 chaperone system
